# RNA processing > organelle machinery > pre-mRNA splicing > plastidial RNA splicing > splicing factor (HPE1)

Organism: Brassica rapa
Source: MapMan bin assignment (PLAZA 5.0)

Genes assigned to this bin (1):
- BraA07t30751Z

Identifier: 16.11.4.1.6
Parent bin: RNA processing > organelle machinery > pre-mRNA splicing > plastidial RNA splicing
